A pathway in Rattus norvegicus.

How the pathway is wired (the order is not curated; it follows the arrows of the diagram):
1. AABR07035218.1 (Hmgb1) -> Ager
2. Ager -> Chuk:Ikbkb:Ikbkg complex
3. Chuk:Ikbkb:Ikbkg complex -> IkBA:Rela:Nfkb1 complex
4. IkBA:Rela:Nfkb1 complex -> Nfkb1 [nucleus]
5. IkBA:Rela:Nfkb1 complex -> IkBA
6. DNA [nucleus] is linked to DNA [nucleus]

Also drawn, without a connecting line: Thbd; AABR07035218.1 (Hmgb1); Rela [nucleus]

Members (8): Chuk, Ikbkb, Ikbkg, Rela, Thbd, Hmgb1, Ager, Nfkb1

Pathway name: Suppression of HMGB1-mediated inflammation by THBD
Rattus norvegicus pathway, WikiPathways WP4479
This pathway was inferred from Homo sapiens pathway WP4479.gpml (WP4479_r129206) with a 86.0% conversion rate.
Classified as: signaling pathway

THBD inhibition of HMGB1 mediated pro-inflammatory pathway via proteolytic cleavage of HMGB1.

Diagram labels: Proteolytic cleavage; Cytosol; Nucleus; Inflammation
References:
- Gilmore TD (2006) Introduction to NF-kappaB: players, pathways, perspectives. Oncogene. PMID 17072321
- Li YH et al. (2012) The role of thrombomodulin lectin-like domain in inflammation. J Biomed Sci. PMID 22449172